Pathway: ATP-dependent chromatin remodeling - Magallana gigas (Pacific oyster)
KEGG pathway crg03082
Organism: Magallana gigas (Pacific oyster) (Eukaryotes > Animals > other Protostomes > Mollusks)
Projected from a reference pathway through KEGG orthologs, so not all of it need apply to this organism.
Class: Genetic Information Processing > Chromosome

## Genes
105331310: DNA polymerase epsilon subunit 3 [K02326; EC 2.7.7.7]
105317753: ruvB-like 1 [K04499; EC 5.6.2.4]
105344277: ubiquitin carboxyl-terminal hydrolase isozyme L5 [K05610; EC 3.4.19.12]
105326698: actin-like [K05692]
105326705: actin, cytoplasmic [K05692]
105328443: actin-1 [K05692]
105328556: actin-1 [K05692]
105331444: actin [K05692]
105332192: actin-5 [K05692]
105332193: actin, cytoplasmic [K05692]
105332777: actin-5 [K05692]
105332779: actin-3 [K05692]
105335284: actin-like [K05692]
105335713: actin, adductor muscle [K05692]
105340468: actin-2 [K05692]
105340469: actin [K05692]
105340471: LOW QUALITY PROTEIN: actin [K05692]
105341705: actin-like [K05692]
117680327: actin-85C-like isoform X1 [K05692]
117680516: actin-like [K05692]
117684888: actin-3-like [K05692]
117690321: actin-3-like [K05692]
117692766: actin-6-like [K05692]
136270138: actin-like [K05692]
136275819: actin-1-like [K05692]
105337120: probable histone deacetylase 1-B [K06067; EC 3.5.1.98]
105345162: transformation/transcription domain-associated protein isoform X1 [K08874]
105320209: transcriptional repressor protein YY1 isoform X1 [K09201]
105339630: histone-binding protein RBBP4 isoform X1 [K10752]
105320408: histone H2A [K11251]
105320412: histone H2A [K11251]
105320415: histone H2A [K11251]
105320418: histone H2A [K11251]
105320423: histone H2A [K11251]
105320427: histone H2A [K11251]
105320431: histone H2A [K11251]
105342310: histone H2A [K11251]
105344354: histone H2A [K11251]
105347164: core histone macro-H2A.1 isoform X1 [K11251]
109617243: histone H2A.V [K11251]
117681585: histone H2A [K11251]
117692397: histone H2A [K11251]
136272785: histone H2A [K11251]
136272792: histone H2A [K11251]
136272799: histone H2A [K11251]
136272803: histone H2A [K11251]
136272804: histone H2A [K11251]
136272808: histone H2A [K11251]
136272813: histone H2A [K11251]
136272818: histone H2A-like [K11251]
136272824: histone H2A [K11251]
136273867: histone H2A [K11251]
136273868: histone H2A [K11251]
136273870: histone H2A [K11251]
136273872: histone H2A [K11251]
136273874: histone H2A [K11251]
136273905: histone H2A [K11251]
136273906: histone H2A [K11251]
136273907: histone H2A [K11251]
136273908: histone H2A [K11251]
136273909: histone H2A [K11251]
136273910: histone H2A [K11251]
136273911: histone H2A-like [K11251]
105342395: LOW QUALITY PROTEIN: histone acetyltransferase KAT5 [K11304; EC 2.3.1.48]
105333232: inhibitor of growth protein 3 [K11319]
117685664: inhibitor of growth protein 3-like [K11319]
105338645: bromodomain-containing protein 8 [K11321]
105341398: enhancer of polycomb homolog 1 [K11322]
105337944: DNA methyltransferase 1-associated protein 1 [K11324]
105333220: ruvB-like 2 isoform X1 [K11338; EC 5.6.2.3]
105324296: mortality factor 4-like protein 1 isoform X1 [K11339]
105328682: YEATS domain-containing protein 4 [K11341]
105331287: MRG/MORF4L-binding protein [K11343]
105324310: chromatin modification-related protein MEAF6-like isoform X1 [K11344]
105346347: methyl-CpG-binding domain protein 2 isoform X1 [K11590]
105345699: chromodomain-helicase-DNA-binding protein Mi-2 homolog isoform X3 [K11643; EC 5.6.2.-]
105331426: probable global transcription activator SNF2L2 isoform X1 [K11647; EC 5.6.2.-]
105324965: SWI/SNF-related matrix-associated actin-dependent regulator of chromatin subfamily B member 1-A [K11648]
105323254: SWI/SNF complex subunit SMARCC2 isoform X1 [K11649]
105342311: SWI/SNF-related matrix-associated actin-dependent regulator of chromatin subfamily D member 1 isoform X1 [K11650]
105319561: SWI/SNF-related matrix-associated actin-dependent regulator of chromatin subfamily E member 1 isoform X1 [K11651]
105348702: actin-like protein 6B [K11652]
105347668: AT-rich interactive domain-containing protein 1A isoform X1 [K11653]
105320932: SWI/SNF-related matrix-associated actin-dependent regulator of chromatin subfamily A member 5-like [K11654; EC 5.6.2.-]
105343886: bromodomain adjacent to zinc finger domain protein 1A isoform X1 [K11655]
105333569: chromatin accessibility complex protein 1 [K11656]
105335862: trichohyalin isoform X1 [K11657]
105331842: tyrosine-protein kinase BAZ1B isoform X4 [K11658]
105335652: metastasis-associated protein MTA3 isoform X1 [K11660]
105331446: helicase domino isoform X1 [K11661; EC 5.6.2.-]
105328260: actin-related protein 6 [K11662]
105347627: actin-related protein 6 [K11662]
105325627: zinc finger HIT domain-containing protein 1 [K11663]
105340654: vacuolar protein sorting-associated protein 72 homolog [K11664]
105342401: chromatin-remodeling ATPase INO80 isoform X1 [K11665; EC 5.6.2.-]
105321523: INO80 complex subunit B [K11666]
117680793: INO80 complex subunit B-like [K11666]
117692663: INO80 complex subunit B-like [K11666]
105317949: INO80 complex subunit C isoform X1 [K11667]
105326345: INO80 complex subunit D isoform X1 [K11668]
105321590: uncharacterized protein LOC105321590 [K11669]
105344152: high mobility group protein B1 [K11670]
105329089: nuclear factor related to kappa-B-binding protein [K11671]
105339475: actin-related protein 5 [K11672]
105336667: actin-related protein 8 [K11673]
105321679: microspherule protein 1 isoform X1 [K11674]
105321091: bromodomain-containing protein 7 [K11723]
105320044: nucleosome-remodeling factor subunit BPTF isoform X1 [K11728]
105317284: protein polybromo-1 isoform X1 [K11757]
105347589: AT-rich interactive domain-containing protein 2 isoform X1 [K11765]
105345927: zinc finger protein ubi-d4 isoform X1 [K13196, K22198]
105347276: PHD finger protein 10 isoform X2 [K22197]
105326476: transcriptional repressor p66-beta [K23194]
117680407: transcriptional repressor p66-beta-like [K23194]
105319938: chromatin complexes subunit BAP18 isoform X2 [K23406]
105332109: B-cell CLL/lymphoma 7 protein family member A [K25605]
105323174: bromodomain adjacent to zinc finger domain protein 2B isoform X1 [K26167]
